# Phagosome - Punctularia strigosozonata
KEGG pathway psq04145
Organism: Punctularia strigosozonata (Eukaryotes > Fungi > Basidiomycetes > Agaricomycetes)
The steps and any description are KEGG's general ones. This genome's genes are matched to them by orthology.
Class: Cellular Processes > Transport and catabolism

[Interactions and regulation (reference wiring, genes placed by orthology)]
  PUNSTDRAFT_49188 [RAB5C]/PUNSTDRAFT_79061 [RAB5C] binds PUNSTDRAFT_146149 [PIK3C3].
  The complex of PUNSTDRAFT_136973 [DYNC1I]/PUNSTDRAFT_100923 [DYNC1LI] + PUNSTDRAFT_48509 [RAB7A] binds the complex of PUNSTDRAFT_51463 [TUBA]/PUNSTDRAFT_119740 [TUBA] + PUNSTDRAFT_139061 [TUBB]/PUNSTDRAFT_146504 [TUBB]/PUNSTDRAFT_86865 [TUBB].
  PUNSTDRAFT_51463 [TUBA]/PUNSTDRAFT_119740 [TUBA] binds PUNSTDRAFT_139061 [TUBB]/PUNSTDRAFT_146504 [TUBB]/PUNSTDRAFT_86865 [TUBB].

[Genes]
  PUNSTDRAFT_132796: hypothetical protein [K08492]
  PUNSTDRAFT_51039: protein transport protein Sec22 [K08517]
  PUNSTDRAFT_49188: ras-domain-containing protein [K07889]
  PUNSTDRAFT_79061: ras-domain-containing protein [K07889]
  PUNSTDRAFT_146149: atypical/PIKK/PI3K protein kinase [K00914; EC 2.7.1.137]
  PUNSTDRAFT_58873: VHS-domain-containing protein [K12182]
  PUNSTDRAFT_114139: V-type ATPase [K02145; EC 7.1.2.2]
  PUNSTDRAFT_81927: vacuolar ATP synthase [K02147]
  PUNSTDRAFT_114725: vacuolar ATP synthase subunit D [K02149]
  PUNSTDRAFT_137611: ATPase V1/A1 complex subunit E [K02150]
  PUNSTDRAFT_140138: vacuolar ATP synthase [K02151]
  PUNSTDRAFT_116783: V-type ATPase [K02152]
  PUNSTDRAFT_75311: hypothetical protein [K02153]
  PUNSTDRAFT_53305: ATPase V0/A0 complex [K02154]
  PUNSTDRAFT_130887: ATPase V0 complex subunit D [K02146]
  PUNSTDRAFT_53127: ATPase V1 complex subunit H [K02144]
  PUNSTDRAFT_41959: vacuolar ATP synthase [K02155]
  PUNSTDRAFT_49904: V-type ATPase [K02155]
  PUNSTDRAFT_98685: hypothetical protein [K03661]
  PUNSTDRAFT_48509: hypothetical protein [K07897; EC 3.6.5.2]
  PUNSTDRAFT_136973: cytoplasmic dynein intermediate chain [K10415]
  PUNSTDRAFT_100923: DLIC-domain-containing protein [K10416]
  PUNSTDRAFT_51463: tubulin alpha [K07374]
  PUNSTDRAFT_119740: tubulin alpha [K07374]
  PUNSTDRAFT_139061: beta-tubulin 2 [K07375]
  PUNSTDRAFT_146504: beta-tubulin 1 tubb1 [K07375]
  PUNSTDRAFT_86865: tubulin beta chain [K07375]
  PUNSTDRAFT_96221: hypothetical protein [K00921; EC 2.7.1.150]
  PUNSTDRAFT_136681: hypothetical protein [K00921; EC 2.7.1.150]
  PUNSTDRAFT_41867: protein transporter [K10956]
  PUNSTDRAFT_54934: Pre protein translocase Sec Sec61-beta subunit [K09481]
  PUNSTDRAFT_95425: protein translocase SEC6 [K07342]
  PUNSTDRAFT_58629: calnexin [K08054]
  PUNSTDRAFT_58473: NADPH oxidase B [K21421; EC 1.-.-.-]
  PUNSTDRAFT_110320: hypothetical protein [K04392]
